One subsystem of Gut microbiome atlas model msp_0995, a genome-scale metabolic model of unclassified Oribacterium (metagenomic species pangenome msp_0995): 6 reactions.
The model file names no subsystems; reactions are grouped by the subsystem or pathway that their identifiers have in BiGG, VMH, KEGG or MetaCyc, so a group may be only a fragment of its pathway.

- NADH + H+ + Glycerone-phosphate → NAD + Glycerol-3-phosphate in the cytosol. sn-Glycerol-3-phosphate:NAD+ 2-oxidoreductase (EC 1.1.1.8, 1.1.1.94, 1.1.1.261), no gene assigned.
- Glycerol-3-phosphate + CDP-diacylglycerol → CMP + Phosphatidylglycerophosphate in the cytosol. CDPdiacylglycerol:sn-glycerol-3-phosphate 3-phosphatidyltransferase (EC 2.7.8.5), no gene assigned.
- H2O + Glycerophosphocholine → Glycerol-3-phosphate + Choline in the cytosol. sn-Glycero-3-phosphocholine glycerophosphohydrolase (EC 3.1.4.2, 3.1.4.46), no gene assigned.
- H2O + Glycerophosphoethanolamine → Glycerol-3-phosphate + Aminoethanol in the cytosol. sn-Glycero-3-phosphoethanolamine glycerophosphohydrolase (EC 3.1.4.2, 3.1.4.46), no gene assigned.
- CTP + 1,2-diacyl-sn-glycerol 3-phosphate ⇌ PPi + CDP-diacylglycerol in the cytosol. CTP:phosphatidate cytidyltransferase (EC 2.7.7.41), no gene assigned.
- 2 Phosphatidylglycerol ⇌ Glycerol + Cardiolipin in the cytosol. cardiolipin synthase (EC 2.7.8.-), no gene assigned.

Subsystem: Glycerophospholipid metabolism